L-methionine biosynthesis via salvage pathway in Cohaesibacter gelatinilyticus

Class: Amino-acid biosynthesis. Proteins placed by automatic annotation (unreviewed entries).

Sub-pathway: L-methionine from S-methyl-5-thio-alpha-D-ribose 1-phosphate
Step 1 of 6: S-methyl-5-thioribose-1-phosphate isomerase (EC 5.3.1.23). Genes: mtnA (SAMN06265368_3519, A0A285PJX7)
  5-(methylsulfanyl)-alpha-D-ribose 1-phosphate = 5-(methylsulfanyl)-D-ribulose 1-phosphate [RHEA:19989]
  5-deoxy-alpha-D-ribose 1-phosphate = 5-deoxy-D-ribulose 1-phosphate [RHEA:61296]
